Organism: Acinetobacter pragensis. Proteins placed by automatic annotation (unreviewed entries).

Sub-pathway: protoheme from protoporphyrin-IX
Step 1 of 1: protoporphyrin ferrochelatase (EC 4.98.1.1); coproporphyrin ferrochelatase (EC 4.99.1.9). Genes: hemH (AZH43_01795, A0A151Y4T8)
  heme b + 2 H(+) = protoporphyrin IX + Fe(2+) [RHEA:22584]
  Fe-coproporphyrin III + 2 H(+) = coproporphyrin III + Fe(2+) [RHEA:49572]

Pathway: protoheme biosynthesis (porphyrin-containing compound metabolism) in Acinetobacter pragensis.
